Thiamine diphosphate biosynthesis in Mycoplasma tullyi

Class: Cofactor biosynthesis. Proteins placed by automatic annotation (unreviewed entries).

Member: tRNA uracil 4-sulfurtransferase (EC 2.8.1.4). Genes: thiI (H3143_02485, A0A7D7U3B7)
  [ThiI sulfur-carrier protein]-S-sulfanyl-L-cysteine + a uridine in tRNA + 2 reduced [2Fe-2S]-[ferredoxin] + ATP + H(+) = [ThiI sulfur-carrier protein]-L-cysteine + a 4-thiouridine in tRNA + 2 oxidized [2Fe-2S]-[ferredoxin] + AMP + diphosphate [RHEA:24176]
  [ThiS sulfur-carrier protein]-C-terminal Gly-Gly-AMP + S-sulfanyl-L-cysteinyl-[cysteine desulfurase] + AH2 = [ThiS sulfur-carrier protein]-C-terminal-Gly-aminoethanethioate + L-cysteinyl-[cysteine desulfurase] + A + AMP + 2 H(+) [RHEA:43340]
